Organism: Amycolatopsis sulphurea. Proteins placed by automatic annotation (unreviewed entries).

Other members. Genes: ATK36_5762 (A0A2A9FIX2), ATK36_1203 (A0A2A9G2F8)

Pathway: phospholipid metabolism (lipid metabolism) in Amycolatopsis sulphurea.
